A KEGG organism pathway
Organism: Ideonella dechloratans (Prokaryotes > Bacteria > Betaproteobacteria > Ideonella)
Genes are placed on KEGG's reference pathway by orthology. The organism may not use every step.

## Reaction sequence 1 (genes listed for only part of it)
Step 1: L-Tryptophan => L-Formylkynurenine. L-Tryptophan + Oxygen <=> L-Formylkynurenine (R00678, EC 1.13.11.11). Catalysed by tryptophan 2,3-dioxygenase: kynA (LRM40_12585).
Step 2: L-Formylkynurenine => L-Kynurenine. L-Formylkynurenine + H2O <=> Formate + L-Kynurenine (R01959, EC 3.5.1.9). Catalysed by arylformamidase: kynB (LRM40_12575).
Step 3: L-Kynurenine => 3-Hydroxy-L-kynurenine. Reaction R01960. No gene is listed for this step.
Step 4: 3-Hydroxy-L-kynurenine => 3-Hydroxyanthranilate. 3-Hydroxy-L-kynurenine + H2O <=> 3-Hydroxyanthranilate + L-Alanine (R02668, EC 3.7.1.3). Catalysed by kynureninase: kynU (LRM40_12580).
Step 5: 3-Hydroxyanthranilate => 2-Amino-3-carboxymuconate semialdehyde. Reaction R02665. No gene is listed for this step.
Step 6: 2-Amino-3-carboxymuconate semialdehyde => 2-Aminomuconate semialdehyde. Reaction R04323. No gene is listed for this step.
Step 7: 2-Aminomuconate semialdehyde => 2-Aminomuconate. 2-Aminomuconate semialdehyde + NAD+ + H2O <=> 2-Aminomuconate + H+ + NADH (R03889, EC 1.2.1.32). Catalysed by aminomuconate-semialdehyde/2-hydroxymuconate-6-semialdehyde dehydrogenase: LRM40_19560.

## Further reactions
3-Hydroxyanthranilate => Cinnavalininate. 2 3-Hydroxyanthranilate + 4 Oxygen <=> Cinnavalininate + 2 Superoxide + 2 Hydrogen peroxide + 2 H+ (R02670, EC 1.11.1.21). Catalysed by catalase-peroxidase: katG (LRM40_16680).
(Indol-3-yl)acetamide => Indole-3-acetate. (Indol-3-yl)acetamide + H2O <=> Indole-3-acetate + Ammonia (R03096, EC 3.5.1.4). Catalysed by amidase: LRM40_00205, LRM40_16230.
L-Formylkynurenine => Formylanthranilate. L-Formylkynurenine + H2O <=> Formylanthranilate + L-Alanine (R03936, EC 3.7.1.3). Catalysed by kynureninase: kynU.
Formylanthranilate => Anthranilate. Formylanthranilate + H2O <=> Formate + Anthranilate (R00988, EC 3.5.1.9). Catalysed by arylformamidase: kynB.
L-Kynurenine => Anthranilate. L-Kynurenine + H2O <=> Anthranilate + L-Alanine (R00987, EC 3.7.1.3). Catalysed by kynureninase: kynU.
2-Oxoadipate => Glutaryl-CoA. 2-Oxoadipate + CoA + NAD+ <=> Glutaryl-CoA + CO2 + NADH + H+ (R01933, EC 1.2.1.-). Catalysed by dihydrolipoyl dehydrogenase: lpdA (LRM40_09220), lpdA (LRM40_11175); 2-oxoglutarate dehydrogenase E2 component (dihydrolipoamide succinyltransferase): odhB (LRM40_11180).
Glutaryl-CoA => Crotonoyl-CoA. Glutaryl-CoA + Electron-transferring flavoprotein <=> Crotonoyl-CoA + Reduced electron-transferring flavoprotein + CO2 (R02488, EC 1.3.8.6). Catalysed by glutaryl-CoA dehydrogenase: LRM40_07630.
Crotonoyl-CoA => (S)-3-Hydroxybutanoyl-CoA. (S)-3-Hydroxybutanoyl-CoA <=> Crotonoyl-CoA + H2O (R03026, EC 4.2.1.17). Catalysed by enoyl-CoA hydratase: LRM40_05235.
Acetoacetyl-CoA => Acetyl-CoA. 2 Acetyl-CoA <=> CoA + Acetoacetyl-CoA (R00238, EC 2.3.1.9). Catalysed by acetyl-CoA C-acetyltransferase: LRM40_02990.
5-Hydroxy-N-formylkynurenine => 5-Hydroxykynurenine. 5-Hydroxy-N-formylkynurenine + H2O <=> 5-Hydroxykynurenine + Formate (R04911, EC 3.5.1.9). Catalysed by arylformamidase: kynB.

The pathway described above: Tryptophan metabolism - Ideonella dechloratans
KEGG pathway idc00380
Class: Metabolism > Amino acid metabolism
